A KEGG organism pathway
Organism: Niveibacterium microcysteis (Prokaryotes > Bacteria > Betaproteobacteria > Niveibacterium)
Derived from the reference map by orthology, which does not show that the pathway is active here.

[Reactions]
Trinitrotoluene => 4-Hydroxylamino-2,6-dinitrotoluene. Trinitrotoluene + 2 NADPH + 2 H+ <=> 4-Hydroxylamino-2,6-dinitrotoluene + 2 NADP+ + H2O (R08014, EC 1.-.-.-). Catalysed by N-ethylmaleimide reductase: JY500_00660.
2,4-Diamino-6-nitrotoluene <=> 2,4-Diamino-6-hydroxylaminotoluene (R08034, EC 1.2.7.1). Catalysed by pyruvate ferredoxin oxidoreductase alpha subunit: porA (JY500_10535); pyruvate ferredoxin oxidoreductase beta subunit: JY500_10530; pyruvate ferredoxin oxidoreductase gamma subunit: JY500_10540.
Trinitrotoluene => 4-Hydroxylamino-2,6-dinitrotoluene. Trinitrotoluene + 2 NADH + 2 H+ <=> 4-Hydroxylamino-2,6-dinitrotoluene + 2 NAD+ + H2O (R08017, EC 1.-.-.-). Catalysed by N-ethylmaleimide reductase: JY500_00660.
Trinitrotoluene => 2-Hydroxylamino-4,6-dinitrotoluene. Trinitrotoluene + 2 NADH + 2 H+ <=> 2-Hydroxylamino-4,6-dinitrotoluene + 2 NAD+ + H2O (R08042, EC 1.-.-.-). Catalysed by N-ethylmaleimide reductase: JY500_00660.

Name of this pathway: Nitrotoluene degradation - Niveibacterium microcysteis
KEGG pathway niv00633
Class: Metabolism > Xenobiotics biodegradation and metabolism
